Purine metabolism - Robiginitalea insularis IMCC44478
KEGG pathway ris00230
Organism: Robiginitalea insularis IMCC44478
The steps and any description are KEGG's general ones. This genome's genes are matched to them by orthology.
Only part of this genome's gene assignments is listed here.
Class: Metabolism > Nucleotide metabolism

[Reactions]
- 5'-Phosphoribosyl-N-formylglycinamide => 2-(Formamido)-N1-(5'-phosphoribosyl)acetamidine. ATP + 5'-Phosphoribosyl-N-formylglycinamide + L-Glutamine + H2O <=> ADP + Orthophosphate + 2-(Formamido)-N1-(5'-phosphoribosyl)acetamidine + L-Glutamate (R04463, EC 6.3.5.3). Catalysed by phosphoribosylformylglycinamidine synthase: purL (ACT6NV_00455).
- Xanthosine 5'-phosphate => GMP. ATP + Xanthosine 5'-phosphate + Ammonia <=> AMP + Diphosphate + GMP (R01230, EC 6.3.5.2). Catalysed by GMP synthase (glutamine-hydrolysing): guaA (ACT6NV_11750).
- Xanthosine 5'-phosphate => GMP. ATP + Xanthosine 5'-phosphate + L-Glutamine + H2O <=> AMP + Diphosphate + GMP + L-Glutamate (R01231, EC 6.3.5.2). Catalysed by GMP synthase (glutamine-hydrolysing): guaA.
- Sulfate => Adenylyl sulfate. ATP + Sulfate <=> Diphosphate + Adenylyl sulfate (R00529, EC 2.7.7.4). Catalysed by sulfate adenylyltransferase subunit 2: cysD (ACT6NV_02515).

[Modules complete in this genome]
- De novo purine biosynthesis, PRPP + glutamine => IMP (M00048)
